Polypeptide chain elongation in Clostridium sulfidigenes

Class: Protein biosynthesis. Proteins placed by automatic annotation (unreviewed entries).

Other members. Genes: efp (IO99_01605, A0A084JIU7)
